Propanoyl-CoA degradation in Cyprinus carpio

Class: Metabolic intermediate metabolism. Proteins placed by automatic annotation (unreviewed entries).

Sub-pathway: succinyl-CoA from propanoyl-CoA
Step 1 of 3: propionyl-CoA carboxylase (EC 6.4.1.3). Genes: ENSCCRG00010033108.1 (A0A8C1MGH2)
  propanoyl-CoA + hydrogencarbonate + ATP = (S)-methylmalonyl-CoA + ADP + phosphate + H(+) [RHEA:23720]
Step 1 of 3: propionyl-CoA carboxylase (EC 6.4.1.3). Genes: ENSCCRG00010000966.1 (A0A8C1G196), ENSCCRG00010033108.1 (A0A8C1MFK5)
  propanoyl-CoA + hydrogencarbonate + ATP = (S)-methylmalonyl-CoA + ADP + phosphate + H(+) [RHEA:23720]
  butanoyl-CoA + hydrogencarbonate + ATP = (2S)-ethylmalonyl-CoA + ADP + phosphate + H(+) [RHEA:59520]
